Organism: Mus musculus (translated from human by orthology)
Evidence: text mining, prediction, high-throughput screens or automatic expansion of pathway diagrams; not curated as such by hand

Text-mined or predicted regulation:
- Transcription factors without a cited paper, each regulates transcription of [this gene product]: Cebpa, Egr1, Ets1, Hnf4a, Stat1, Tfap2c [PAZAR, DoRothEA confidence D]; Gabpa, Nfkb1 [ENCODE-proximal]; Hbp1, Kmt2b, Six5, Zbtb11, Zfx, Znf639 [ReMap, DoRothEA confidence D]

Target: Tmem69
Identifier: Q3KQJ0
Protein name: Transmembrane protein 69